Target: Ripor3
Organism: Mus musculus (translated from human by orthology)
Evidence: text mining, prediction, high-throughput screens or automatic expansion of pathway diagrams; not curated as such by hand
Identifier: A1L3T7
Protein name: RIPOR family member 3

Text-mined or predicted regulation:
- Hif1a (Hypoxia-inducible factor 1-alpha) regulates transcription of Ripor3 [PAZAR, DoRothEA confidence D; PMID 21447827]
- Transcription factors without a cited paper, each regulates transcription of Ripor3: Bhlhe40, Cebpb, Chd2, E2f6, Ebf1, Elk4, Ep300, Fosl2, Foxa2, Gabpa, Gata2, Hdac2, Hey1, Hnf4g, Jun, Jund, Maff, Mafk, Max, Myc, Nfya, Nfyb, Rad21, Rfx5, Rxra, Smarcc1, Smc3, Sp1, Spi1, Srebf1, Srf, Tbp, Tcf12, Tcf4, Usf1, Usf2, Zbtb33 [ENCODE-distal]; Cebpa, E2f1, Egr1, Epas1, Gata3, Mitf [PAZAR, DoRothEA confidence D]; Cebpd, E2f7, Esrra, Foxk2, Gata6, Hsf1, Mbd3, Mnt, Mynn, Ncoa1, Ncoa2, Ncoa3, Nr2f2, Nr5a2, Pgr, Zeb2, Zkscan1, Znf24, Znf592 [ReMap, DoRothEA confidence D]; Ctcf [ENCODE-distal, ENCODE-proximal, PAZAR, DoRothEA confidence D]; Fos, Foxa1, Hnf4a, Stat1 [ENCODE-distal, PAZAR, DoRothEA confidence D]; Neurod1, Tead4 [JASPAR, ReMap, DoRothEA confidence C]; Nr2f1 [ARACNe-GTEx, ReMap, DoRothEA confidence C]; Tfap2c [ENCODE-distal, PAZAR, ReMap, DoRothEA confidence B]